Vesicle trafficking > post-Golgi trafficking > vesicle tethering > Golgin-mediated tethering
Medicago truncatula, MapMan bin assignment (PLAZA 5.0)

Identifier: 22.3.4.10
Parent bin: Vesicle trafficking > post-Golgi trafficking > vesicle tethering
Child terms with annotated genes: Vesicle trafficking > post-Golgi trafficking > vesicle tethering > Golgin-mediated tethering > golgin (GRIP) (1); Vesicle trafficking > post-Golgi trafficking > vesicle tethering > Golgin-mediated tethering > golgin (CASP) (1); Vesicle trafficking > post-Golgi trafficking > vesicle tethering > Golgin-mediated tethering > golgin (GC1) (1); Vesicle trafficking > post-Golgi trafficking > vesicle tethering > Golgin-mediated tethering > golgin (GC2) (1); Vesicle trafficking > post-Golgi trafficking > vesicle tethering > Golgin-mediated tethering > golgin (GC3/GC4) (2); Vesicle trafficking > post-Golgi trafficking > vesicle tethering > Golgin-mediated tethering > golgin (GC5/TMF) (1); Vesicle trafficking > post-Golgi trafficking > vesicle tethering > Golgin-mediated tethering > golgin (GC6) (1)

Vesicle trafficking > post-Golgi trafficking > vesicle tethering > Golgin-mediated tethering > golgin (GRIP) (1):
- Medtr5g023770

Vesicle trafficking > post-Golgi trafficking > vesicle tethering > Golgin-mediated tethering > golgin (CASP) (1):
- Medtr8g103950

Vesicle trafficking > post-Golgi trafficking > vesicle tethering > Golgin-mediated tethering > golgin (GC1) (1):
Medtr6g088595

Vesicle trafficking > post-Golgi trafficking > vesicle tethering > Golgin-mediated tethering > golgin (GC2) (1):
Medtr8g107060

Vesicle trafficking > post-Golgi trafficking > vesicle tethering > Golgin-mediated tethering > golgin (GC3/GC4) (2):
Medtr8g028445, Medtr7g079200

Vesicle trafficking > post-Golgi trafficking > vesicle tethering > Golgin-mediated tethering > golgin (GC5/TMF) (1):
Medtr2g101700

Vesicle trafficking > post-Golgi trafficking > vesicle tethering > Golgin-mediated tethering > golgin (GC6) (1):
- Medtr6g004510
